Pathway: Stilbenoid, diarylheptanoid and gingerol biosynthesis - Solanum lycopersicum (tomato)
KEGG pathway sly00945
Organism: Solanum lycopersicum (tomato) (Eukaryotes > Plants > Eudicots > Nightshade family)
Genes are placed on KEGG's reference pathway by orthology. The organism may not use every step.
Class: Metabolism > Biosynthesis of other secondary metabolites

Stilbenoids are a group of phenolic compounds, biosynthetically interrelated through their common origin from a C6-C2-C6 intermediate, such as resveratol found in grapes. Stilbenoids can also exist as glycosides (e.g., piceid). Combretastatins are potentially useful stilbenoid natural products with known antitumor activity. Diarylheptanoid is a compound group having phenyl rings at 1,7 positions of n-heptane (C6-C7-C6), such as curcumin found in the ginger family. [6]-Gingerol is a major active component of ginger and has diverse pharmacologic effects.

Reactions
* Cinnamoyl-CoA => p-Coumaroyl-CoA. Cinnamoyl-CoA + [Reduced NADPH---hemoprotein reductase] + Oxygen <=> p-Coumaroyl-CoA + [Oxidized NADPH---hemoprotein reductase] + H2O (R08815, EC 1.14.14.91). Catalysed by trans-cinnamate 4-monooxygenase: 101244196, 101244496, 101262919.
* p-Coumaroyl-CoA => 4-Coumaroylshikimate. p-Coumaroyl-CoA + Shikimate <=> CoA + 4-Coumaroylshikimate (R02416, EC 2.3.1.133). Catalysed by shikimate O-hydroxycinnamoyltransferase: 104645412, hqt (544249), 100191129, AT1 (101055588), AT3 (101055589), 101256271, 101244961, 101249389, 101253286, 101266953, 101253503, 101245674, 101248691, 101253556, 101253859, 101267379, 101260610, 101254278, 101249696, 101267215, 104648251, 104648161, 112941247.
* 4-Coumaroylshikimate => 5-O-Caffeoylshikimic acid. 4-Coumaroylshikimate + [Reduced NADPH---hemoprotein reductase] + Oxygen <=> 5-O-Caffeoylshikimic acid + [Oxidized NADPH---hemoprotein reductase] + H2O (R06582, EC 1.14.14.96). Catalysed by 5-O-(4-coumaroyl)-D-quinate 3'-monooxygenase: 101246092, 101261765, 101247849, 101262063, 101262367.
* 5-O-Caffeoylshikimic acid => Caffeoyl-CoA. 5-O-Caffeoylshikimic acid + CoA <=> Caffeoyl-CoA + Shikimate (R07433, EC 2.3.1.133). Catalysed by shikimate O-hydroxycinnamoyltransferase: 104645412, hqt, 100191129, AT1, AT3, 101256271, 101244961, 101249389, 101253286, 101266953, 101253503, 101245674, 101248691, 101253556, 101253859, 101267379, 101260610, 101254278, 101249696, 101267215, 104648251, 104648161, 112941247.
* Caffeoyl-CoA => Feruloyl-CoA. S-Adenosyl-L-methionine + Caffeoyl-CoA <=> S-Adenosyl-L-homocysteine + Feruloyl-CoA (R01942, EC 2.1.1.104). Catalysed by caffeoyl-CoA O-methyltransferase: 101252173, 101265690, 101253032, AnthOMT (101255734), 101260278, 101266196, 101245167, 101248393, 101248678, 101265187, 101265977, 101253088, 101264010.
* p-Coumaroyl-CoA => p-Coumaroyl quinic acid. p-Coumaroyl-CoA + Quinate <=> CoA + p-Coumaroyl quinic acid (R07432, EC 2.3.1.133). Catalysed by shikimate O-hydroxycinnamoyltransferase: 104645412, hqt, 100191129, AT1, AT3, 101256271, 101244961, 101249389, 101253286, 101266953, 101253503, 101245674, 101248691, 101253556, 101253859, 101267379, 101260610, 101254278, 101249696, 101267215, 104648251, 104648161, 112941247.
* p-Coumaroyl quinic acid => Chlorogenate. p-Coumaroyl quinic acid + [Reduced NADPH---hemoprotein reductase] + Oxygen <=> Chlorogenate + [Oxidized NADPH---hemoprotein reductase] + H2O (R04342, EC 1.14.14.96). Catalysed by 5-O-(4-coumaroyl)-D-quinate 3'-monooxygenase: 101246092, 101261765, 101247849, 101262063, 101262367.
* Chlorogenate => Caffeoyl-CoA. Caffeoyl-CoA + Quinate <=> CoA + Chlorogenate (R01945, EC 2.3.1.133). Catalysed by shikimate O-hydroxycinnamoyltransferase: 104645412, hqt, 100191129, AT1, AT3, 101256271, 101244961, 101249389, 101253286, 101266953, 101253503, 101245674, 101248691, 101253556, 101253859, 101267379, 101260610, 101254278, 101249696, 101267215, 104648251, 104648161, 112941247.
